GDP-alpha-D-mannose biosynthesis in Mucilaginibacter celer

Class: Nucleotide-sugar biosynthesis. Proteins placed by automatic annotation (unreviewed entries).

Other members. Genes: HYN43_011765 (A0A494VY47)
